GPER1
Organism: Pan troglodytes

Ligands in cell-cell communication lists:
1. CCL18: listed by ConnectomeDB2025; inferred from the human pair; PMID 32487604